Pantothenate/CoA biosynthesis in Moorena producens PAL-8-15-08-1

Genome GCF_001767235.1 (Cyanobacteriota); 8 of 13 orthologous groups present.

- PanB, Ketopantoate hydroxymethyltransferase (COG0413; EC 2.1.2.11): BJP34_RS32600 (WP_070395918.1, 260 aa)
- PanE, Ketopantoate reductase (COG1893; EC 1.1.1.169): BJP34_RS22665 (WP_070394297.1, 316 aa)
- PanD, Aspartate 1-decarboxylase (COG0853; EC 4.1.1.11): BJP34_RS03730 (WP_070391179.1, 113 aa), BJP34_RS27525 (WP_070395097.1, 161 aa)
- GadA, Aspartate 1-decarboxylase (COG0076; EC 4.1.1.11): BJP34_RS03655 (WP_083304985.1, 766 aa), BJP34_RS10515 (WP_070392300.1, 453 aa), BJP34_RS24890 (WP_070394664.1, 474 aa), BJP34_RS25725 (WP_070394797.1, 470 aa)
- PanC, Pantothenate synthetase (pantoate--beta-alanine ligase, AMP-forming) (COG0414; EC 6.3.2.1): BJP34_RS31390 (WP_070395728.1, 518 aa)
- CoaBC, Phosphopantothenoylcysteine synthetase (COG0452; EC 4.1.1.36;EC 6.3.2.5): BJP34_RS16625 (WP_070393301.1, 414 aa)
- CoaD, Phosphopantetheine adenylyltransferase (COG0669; EC 2.7.7.3): BJP34_RS27215 (WP_070395045.1, 184 aa)
- CoaE, Dephospho-CoA kinase (COG0237; EC 2.7.1.24): BJP34_RS19620 (WP_070393795.1, 251 aa)
Not found in this genome: aPPS (COG1701), CoaA (COG1072), PanK (COG5146), PoK (COG1829), CAB4 (COG1019)
